Pathway: Ether lipid metabolism - Diaphorina citri (Asian citrus psyllid)
KEGG pathway dci00565
Organism: Diaphorina citri (Asian citrus psyllid) (Eukaryotes > Animals > Insects > other Insecta)
The steps and any description are KEGG's general ones. This genome's genes are matched to them by orthology.
Class: Metabolism > Lipid metabolism

## Reactions
- O-1-Alk-1-enyl-2-acyl-sn-glycero-3-phosphoethanolamine => 1-(1-Alkenyl)-sn-glycero-3-phosphoethanolamine. O-1-Alk-1-enyl-2-acyl-sn-glycero-3-phosphoethanolamine + H2O <=> 1-(1-Alkenyl)-sn-glycero-3-phosphoethanolamine + Carboxylate (R07379, EC 3.1.1.4). Catalysed by secretory phospholipase A2: 103507107, 103516034, 113466543; calcium-independent phospholipase A2: 103507537, 103513752.
- 1-(1-Alkenyl)-sn-glycero-3-phosphoethanolamine => 1-(1-Alkenyl)-sn-glycero-3-phosphate. 1-(1-Alkenyl)-sn-glycero-3-phosphoethanolamine + H2O <=> 1-(1-Alkenyl)-sn-glycero-3-phosphate + Ethanolamine (R07388, EC 3.1.4.39). Catalysed by lysophospholipase D: 103506890.
- O-1-Alk-1-enyl-2-acyl-sn-glycero-3-phosphoethanolamine <=> 1-Alkenyl-2-acylglycerol. O-1-Alk-1-enyl-2-acyl-sn-glycero-3-phosphoethanolamine + CMP <=> 1-Alkenyl-2-acylglycerol + CDP-ethanolamine (R07384, EC 2.7.8.1). Catalysed by ethanolaminephosphotransferase: bbc (103516543), 103517819.
- 2-Acetyl-1-alkyl-sn-glycero-3-phosphocholine => 1-Organyl-2-lyso-sn-glycero-3-phosphocholine. 2-Acetyl-1-alkyl-sn-glycero-3-phosphocholine + H2O <=> 1-Organyl-2-lyso-sn-glycero-3-phosphocholine + Acetate (R04452, EC 3.1.1.47). Catalysed by platelet-activating factor acetylhydrolase IB subunit alpha: Lis-1 (103507528); platelet-activating factor acetylhydrolase IB subunit beta/gamma: 103508201, 113469235.
- 1-Organyl-2-lyso-sn-glycero-3-phosphocholine => 2-Acetyl-1-alkyl-sn-glycero-3-phosphocholine. Acetyl-CoA + 1-Organyl-2-lyso-sn-glycero-3-phosphocholine <=> CoA + 2-Acetyl-1-alkyl-sn-glycero-3-phosphocholine (R03437, EC 2.3.1.67). Catalysed by lysophosphatidylcholine acyltransferase / lyso-PAF acetyltransferase: LPCAT (103524733).
- 1-Organyl-2-lyso-sn-glycero-3-phosphocholine => 1-Radyl-2-acyl-sn-glycero-3-phosphocholine. Acyl-CoA + 1-Organyl-2-lyso-sn-glycero-3-phosphocholine <=> CoA + 1-Radyl-2-acyl-sn-glycero-3-phosphocholine (R03438, EC 2.3.1.23). Catalysed by lysophosphatidylcholine acyltransferase / lyso-PAF acetyltransferase: LPCAT.
- 1-Radyl-2-acyl-sn-glycero-3-phosphocholine => 1-Organyl-2-lyso-sn-glycero-3-phosphocholine. 1-Radyl-2-acyl-sn-glycero-3-phosphocholine + H2O <=> 1-Organyl-2-lyso-sn-glycero-3-phosphocholine + Carboxylate (R07387, EC 3.1.1.4). Catalysed by secretory phospholipase A2: 103507107, 103516034, 113466543; calcium-independent phospholipase A2: 103507537, 103513752.
- 2-Acyl-1-alkyl-sn-glycero-3-phosphate => 1-Alkyl-2-acylglycerol. 2-Acyl-1-alkyl-sn-glycero-3-phosphate + H2O <=> 1-Alkyl-2-acylglycerol + Orthophosphate (R04162, EC 3.1.3.4). Catalysed by phospholipid phosphatase: 103508256, 103509045, 103518136, 103518138.
- 1-Alkyl-2-acylglycerol => 1-Alkyl-2-acylglycerophosphoethanolamine. CDP-ethanolamine + 1-Alkyl-2-acylglycerol <=> CMP + 1-Alkyl-2-acylglycerophosphoethanolamine (R06364, EC 2.7.8.1). Catalysed by ethanolaminephosphotransferase: bbc, 103517819.
- 1-Alkyl-2-acylglycerophosphoethanolamine => O-1-Alk-1-enyl-2-acyl-sn-glycero-3-phosphoethanolamine. 1-Alkyl-2-acylglycerophosphoethanolamine + 2 Ferrocytochrome b5 + Oxygen + 2 H+ <=> O-1-Alk-1-enyl-2-acyl-sn-glycero-3-phosphoethanolamine + 2 Ferricytochrome b5 + 2 H2O (R04571, EC 1.14.19.77). Catalysed by plasmanylethanolamine desaturase: Kua (103513575).
- Acylglycerone phosphate => O-Alkylglycerone phosphate. Acylglycerone phosphate + Long-chain alcohol <=> O-Alkylglycerone phosphate + Long-chain acid anion (R04311, EC 2.5.1.26). Catalysed by alkyldihydroxyacetonephosphate synthase: 103509032, 103510741, Agps (103511323).
